Pathway: Morphine addiction - Mirounga leonina (Southern elephant seal)
KEGG pathway mlx05032
Organism: Mirounga leonina (Southern elephant seal) (Eukaryotes > Animals > Mammals > Carnivora)
Projected from a reference pathway through KEGG orthologs, so not all of it need apply to this organism.
Class: Human Diseases > Substance dependence

[Interactions and regulation (reference wiring, genes placed by orthology)]
- Key: -> activation, -| inhibition, => induced expression, =| repressed expression, --- binding, -+- dissociation, ..> indirect effect, -/- lost interaction, ... state change.
- 4-Aminobutanoate -> GABRA4 group (GABRA4, GABRA2, GABRA3, GABRA6, GABRA1, GABRA5, GABRB1, GABRB2, GABRB3, GABRG1, GABRG2, GABRG3, GABRD, GABRE, GABRQ, GABRP, GABRR1, GABRR2, GABRR3); GABBR1/GABBR2
- GABBR1/GABBR2 -> GNAI2 group (GNAI2, GNAI3, GNAI1, GNAO1, GNB1, GNB2, GNB3, GNB4, GNB5, GNG2, GNG3, GNG4, GNG5, GNG7, GNG8, GNG10, GNG11, GNG14, GNG12, GNG13, GNGT1, GNGT2, 118009573 [GNG5], 118010631 [GNG5], 118001310 [GNG10], 118022245 [GNG10], 118003372 [GNG11])
- GNAI2 group -> KCNJ6
- Morphine sulfate (USP)/Morphine hydrochloride hydrate (JP19)/Morphine (BAN) -> OPRM1
- OPRM1 -> GNAI2 group
- GNAI2 group -> KCNJ3 group (KCNJ3, KCNJ6, KCNJ9, KCNJ5)
- GNAI2 group -| ADCY1 group (ADCY1, ADCY2, ADCY3, ADCY4, ADCY5, ADCY6, ADCY7, ADCY8, ADCY9); CACNA1A/CACNA1B
- ADCY1 group -> 3',5'-Cyclic AMP
- 3',5'-Cyclic AMP -> PRKACA/PRKACB
- GRK2 group (GRK2, GRK3, GRK4, GRK6, GRK5) -> OPRM1 (phosphorylation)
- OPRM1 -> 118023087 [GNAS]/118024008 [GNAS]/118024010 [GNAS]
- GNAI2 group -> ADCY1 group
- PRKACA/PRKACB -> GNAI2 group (phosphorylation)
- 118023087 [GNAS]/118024008 [GNAS]/118024010 [GNAS] -> ADCY1 group
- Dopamine -> DRD1
- DRD1 -> 118023087 [GNAS]/118024008 [GNAS]/118024010 [GNAS]
- ARRB2/ARRB1 --- OPRM1
- PRKCA/PRKCB/PRKCG -> ADCY1 group
- PRKCA/PRKCB/PRKCG -> GNAI2 group (phosphorylation)
- Adenosine -> ADORA1

[Genes]
- GRK2 (118016116): beta-adrenergic receptor kinase 1 isoform X1 [K00910; EC 2.7.11.15]
- GRK3 (118018603): beta-adrenergic receptor kinase 2 isoform X1 [K00910; EC 2.7.11.15]
- PRKCA (118024347): protein kinase C alpha type isoform X1 [K02677; EC 2.7.11.13]
- DRD1 (118015751): D(1A) dopamine receptor [K04144]
- OPRM1 (118001106): LOW QUALITY PROTEIN: mu-type opioid receptor [K04215]
- ADORA1 (118014180): adenosine receptor A1 isoform X1 [K04265]
- CACNA1A (118005966): voltage-dependent P/Q-type calcium channel subunit alpha-1A isoform X1 [K04344]
- PRKACA (118005070): cAMP-dependent protein kinase catalytic subunit alpha [K04345; EC 2.7.11.11]
- PRKACB (118019227): cAMP-dependent protein kinase catalytic subunit beta isoform X1 [K04345; EC 2.7.11.11]
- GNG14 (118005796): putative guanine nucleotide-binding protein G(I)/G(S)/G(O) subunit gamma-14 [K04347]
- GNG12 (118019289): guanine nucleotide-binding protein G(I)/G(S)/G(O) subunit gamma-12 [K04347]
- ARRB2 (117999973): beta-arrestin-2 [K04439]
- ARRB1 (118004271): beta-arrestin-1 isoform X1 [K04439]
- GNAO1 (118023770): guanine nucleotide-binding protein G(o) subunit alpha isoform X1 [K04534]
- GNB1 (118020099): guanine nucleotide-binding protein G(I)/G(S)/G(T) subunit beta-1 [K04536]
- GNB2 (117999428): guanine nucleotide-binding protein G(I)/G(S)/G(T) subunit beta-2 [K04537]
- GNB4 (118006633): guanine nucleotide-binding protein subunit beta-4 [K04538]
- GNB5 (118003742): guanine nucleotide-binding protein subunit beta-5 [K04539]
- GNG3 (118015951): guanine nucleotide-binding protein G(I)/G(S)/G(O) subunit gamma-3 [K04540]
- GNG4 (118012933): guanine nucleotide-binding protein G(I)/G(S)/G(O) subunit gamma-4 [K04541]
- 118009573: guanine nucleotide-binding protein G(I)/G(S)/G(O) subunit gamma-5 [K04542]
- 118010631: guanine nucleotide-binding protein G(I)/G(S)/G(O) subunit gamma-5 [K04542]
- GNG5 (118019223): guanine nucleotide-binding protein G(I)/G(S)/G(O) subunit gamma-5 [K04542]
- GNG7 (118005543): guanine nucleotide-binding protein G(I)/G(S)/G(O) subunit gamma-7 [K04543]
- GNG8 (117998037): guanine nucleotide-binding protein G(I)/G(S)/G(O) subunit gamma-8 [K04544]
- 118001310: guanine nucleotide-binding protein G(I)/G(S)/G(O) subunit gamma-10 [K04545]
- GNG10 (118017819): guanine nucleotide-binding protein G(I)/G(S)/G(O) subunit gamma-10 [K04545]
- 118022245: guanine nucleotide-binding protein G(I)/G(S)/G(O) subunit gamma-10 [K04545]
- 118003372: guanine nucleotide-binding protein G(I)/G(S)/G(O) subunit gamma-11 [K04546]
- GNG11 (118020767): guanine nucleotide-binding protein G(I)/G(S)/G(O) subunit gamma-11 [K04546]
- GNG13 (118021679): guanine nucleotide-binding protein G(I)/G(S)/G(O) subunit gamma-13 [K04547]
- GNGT1 (118020768): guanine nucleotide-binding protein G(T) subunit gamma-T1 [K04548]
- GNGT2 (118024789): guanine nucleotide-binding protein G(I)/G(S)/G(O) subunit gamma-T2 [K04549]
- GABBR1 (117999714): gamma-aminobutyric acid type B receptor subunit 1 isoform X1 [K04615]
- GABBR2 (118017906): gamma-aminobutyric acid type B receptor subunit 2 [K04615]
- GNAI2 (118005775): guanine nucleotide-binding protein G(i) subunit alpha-2 [K04630]
- GNAI3 (118019030): guanine nucleotide-binding protein G(i) subunit alpha [K04630]
- GNAI1 (118020679): guanine nucleotide-binding protein G(i) subunit alpha-1 [K04630]
- 118023087: guanine nucleotide-binding protein G(s) subunit alpha [K04632]
- 118024008: guanine nucleotide-binding protein G(s) subunit alpha [K04632]
- 118024010: guanine nucleotide-binding protein G(s) subunit alpha [K04632]
- CACNA1B (118017467): voltage-dependent N-type calcium channel subunit alpha-1B isoform X1 [K04849]
- KCNJ3 (118012436): G protein-activated inward rectifier potassium channel 1 [K04997]
- KCNJ5 (118013394): G protein-activated inward rectifier potassium channel 4 isoform X1 [K04999]
- KCNJ6 (118000439): G protein-activated inward rectifier potassium channel 2 [K05000]
- KCNJ9 (118013780): G protein-activated inward rectifier potassium channel 3 [K05002]
- GABRA4 (118010247): gamma-aminobutyric acid receptor subunit alpha-4 isoform X1 [K05175]
- GABRA2 (118010249): gamma-aminobutyric acid receptor subunit alpha-2 [K05175]
- GABRA3 (118015097): gamma-aminobutyric acid receptor subunit alpha-3 [K05175]
- GABRA6 (118015663): gamma-aminobutyric acid receptor subunit alpha-6 [K05175]
- GABRA1 (118016319): gamma-aminobutyric acid receptor subunit alpha-1 [K05175]
- GABRA5 (118022953): gamma-aminobutyric acid receptor subunit alpha-5 isoform X1 [K05175]
- GABRB1 (118010560): gamma-aminobutyric acid receptor subunit beta [K05181]
- GABRB2 (118016302): gamma-aminobutyric acid receptor subunit beta [K05181]
- GABRB3 (118022954): gamma-aminobutyric acid receptor subunit beta [K05181]
- GABRD (118020361): gamma-aminobutyric acid receptor subunit delta [K05184]
- GABRE (118015101): gamma-aminobutyric acid receptor subunit epsilon [K05185]
- GABRG1 (118010250): gamma-aminobutyric acid receptor subunit gamma [K05186]
- GABRG2 (118016330): gamma-aminobutyric acid receptor subunit gamma [K05186]
- GABRG3 (118022950): gamma-aminobutyric acid receptor subunit gamma [K05186]
- GABRP (118015719): gamma-aminobutyric acid receptor subunit pi [K05189]
- GABRR1 (118001311): gamma-aminobutyric acid receptor subunit rho [K05190]
- GABRR2 (118001312): gamma-aminobutyric acid receptor subunit rho [K05190]
- GABRR3 (118017424): gamma-aminobutyric acid receptor subunit rho [K05190]
- GABRQ (118014234): gamma-aminobutyric acid receptor subunit theta [K05192]
- GNB3 (118025725): guanine nucleotide-binding protein G(I)/G(S)/G(T) subunit beta-3 isoform X1 [K07825]
- GNG2 (118002589): guanine nucleotide-binding protein G(I)/G(S)/G(O) subunit gamma-2 [K07826]
- ADCY1 (118024512): adenylate cyclase type 1 [K08041; EC 4.6.1.1]
- ADCY2 (118006264): adenylate cyclase type 2 [K08042; EC 4.6.1.1]
- ADCY3 (118007652): adenylate cyclase type 3 isoform X1 [K08043; EC 4.6.1.1]
- ADCY4 (118003693): adenylate cyclase type 4 isoform X1 [K08044; EC 4.6.1.1]
- ADCY5 (118007016): adenylate cyclase type 5 [K08045; EC 4.6.1.1]
- ADCY6 (118008901): adenylate cyclase type 6 isoform X1 [K08046; EC 4.6.1.1]
- ADCY7 (118023800): adenylate cyclase type 7 isoform X1 [K08047; EC 4.6.1.1]
- ADCY8 (118015219): adenylate cyclase type 8 [K08048; EC 4.6.1.1]
- ADCY9 (118021775): adenylate cyclase type 9 isoform X1 [K08049; EC 4.6.1.1]
- GRK4 (118010768): G protein-coupled receptor kinase 4 isoform X1 [K08291; EC 2.7.11.16]
- GRK6 (118017323): G protein-coupled receptor kinase 6 isoform X1 [K08291; EC 2.7.11.16]
- GRK5 (118027000): G protein-coupled receptor kinase 5 isoform X1 [K08291; EC 2.7.11.16]
- PDE4C (118004932): cAMP-specific 3',5'-cyclic phosphodiesterase 4C isoform X1 [K13293; EC 3.1.4.53]
- PDE4A (118005111): cAMP-specific 3',5'-cyclic phosphodiesterase 4A isoform X1 [K13293; EC 3.1.4.53]
- PDE4D (118016811): cAMP-specific 3',5'-cyclic phosphodiesterase 4D isoform X1 [K13293; EC 3.1.4.53]
- 118018999: LOW QUALITY PROTEIN: cAMP-specific 3',5'-cyclic phosphodiesterase 4A-like [K13293; EC 3.1.4.53]
- PDE4B (118019303): cAMP-specific 3',5'-cyclic phosphodiesterase 4B isoform X1 [K13293; EC 3.1.4.53]
- PDE3B (118004181): cGMP-inhibited 3',5'-cyclic phosphodiesterase B isoform X1 [K13296; EC 3.1.4.17]
- PDE11A (118012282): dual 3',5'-cyclic-AMP and -GMP phosphodiesterase 11 [K13298; EC 3.1.4.17, 3.1.4.35]
- PDE1B (118008752): calcium/calmodulin-dependent 3',5'-cyclic nucleotide phosphodiesterase 1B isoform X1 [K13755; EC 3.1.4.17]
- PDE1A (118012254): calcium/calmodulin-dependent 3',5'-cyclic nucleotide phosphodiesterase 1A [K13755; EC 3.1.4.17]
- PDE1C (118020939): calcium/calmodulin-dependent 3',5'-cyclic nucleotide phosphodiesterase 1C isoform X1 [K13755; EC 3.1.4.17]
- SLC32A1 (118011140): vesicular inhibitory amino acid transporter [K15015]
- PDE2A (118004307): cGMP-dependent 3',5'-cyclic phosphodiesterase isoform X1 [K18283; EC 3.1.4.17]
- PDE7B (118000824): high affinity cAMP-specific 3',5'-cyclic phosphodiesterase 7 [K18436; EC 3.1.4.53]
- PDE7A (118014877): high affinity cAMP-specific 3',5'-cyclic phosphodiesterase 7 [K18436; EC 3.1.4.53]
- PDE8B (118016920): high affinity cAMP-specific and IBMX-insensitive 3',5'-cyclic phosphodiesterase 8 [K18437; EC 3.1.4.53]
- PDE8A (118023093): high affinity cAMP-specific and IBMX-insensitive 3',5'-cyclic phosphodiesterase 8 [K18437; EC 3.1.4.53]
- PDE10A (118001831): cAMP and cAMP-inhibited cGMP 3',5'-cyclic phosphodiesterase 10A isoform X1 [K18438; EC 3.1.4.17, 3.1.4.35]
- 118001954: cAMP and cAMP-inhibited cGMP 3',5'-cyclic phosphodiesterase 10A isoform X1 [K18438; EC 3.1.4.17, 3.1.4.35]
- PDE3A (118025603): cGMP-inhibited 3',5'-cyclic phosphodiesterase A [K19021; EC 3.1.4.17]
- PRKCB (117999123): protein kinase C beta type isoform X1 [K19662; EC 2.7.11.13]
- PRKCG (117997993): protein kinase C gamma type [K19663; EC 2.7.11.13]
